Protein lipoylation via endogenous pathway in Polynucleobacter meluiroseus

Class: Protein modification. Proteins placed by automatic annotation (unreviewed entries).

Sub-pathway: protein N(6)-(lipoyl)lysine from octanoyl-[acyl-carrier-protein]
Step 1 of 2: lipoyl(octanoyl) transferase (EC 2.3.1.181). Genes: lipB (SAMN06295945_0106, A0A240DYV2)
  octanoyl-[ACP] + L-lysyl-[protein] = N(6)-octanoyl-L-lysyl-[protein] + holo-[ACP] + H(+) [RHEA:17665]
Step 2 of 2: lipoyl synthase (EC 2.8.1.8). Genes: lipA (SAMN06295945_0107, A0A240DZV4)
  [[Fe-S] cluster scaffold protein carrying a second [4Fe-4S](2+) cluster] + N(6)-octanoyl-L-lysyl-[protein] + 2 oxidized [2Fe-2S]-[ferredoxin] + 2 S-adenosyl-L-methionine + 4 H(+) = [[Fe-S] cluster scaffold protein] + N(6)-[(R)-dihydrolipoyl]-L-lysyl-[protein] + 4 Fe(3+) + 2 hydrogen sulfide + 2 5'-deoxyadenosine + 2 L-methionine + 2 reduced [2Fe-2S]-[ferredoxin] [RHEA:16585]
